Organism: Allobosea lathyri. Proteins placed by automatic annotation (unreviewed entries).

Sub-pathway: pyridoxal 5'-phosphate from pyridoxal
Step 1 of 1: pyridoxal kinase (EC 2.7.1.35). Genes: pdxY (SAMN04488115_103187, A0A1H5XDA1)
  pyridoxal + ATP = pyridoxal 5'-phosphate + ADP + H(+) [RHEA:10224]

Sub-pathway: pyridoxal 5'-phosphate from pyridoxine 5'-phosphate
Step 1 of 1: pyridoxal 5'-phosphate synthase (EC 1.4.3.5). Genes: pdxH (SAMN04488115_107355, A0A1H6BLR3)
  pyridoxine 5'-phosphate + O2 = pyridoxal 5'-phosphate + H2O2 [RHEA:15149]
  pyridoxamine 5'-phosphate + O2 + H2O = pyridoxal 5'-phosphate + H2O2 + NH4(+) [RHEA:15817]

Pathway: pyridoxal 5'-phosphate salvage (cofactor metabolism) in Allobosea lathyri.
